Carbohydrate-active enzymes of one genome, by CAZy family (locus or protein name [GenBank protein]).
Glycoside Hydrolases (GH) in 72 proteins; GlycosylTransferases (GT) in 86 proteins; Polysaccharide Lyases (PL) in 1 proteins; Carbohydrate Esterases (CE) in 8 proteins; Auxiliary Activitys (AA) in 3 proteins; Carbohydrate-Binding Modules (CBM) in 46 proteins

GH1
  BN6_00370 [CCH27369.1]
  BN6_25880 [CCH29902.1]
  BN6_52090 [CCH32474.1]
  BN6_68020 [CCH34039.1]
GH2
  BN6_82410 (CsxA) [CCH35458.1]
GH3
  BN6_03160 [CCH27648.1]
  BN6_38710 [CCH31161.1]
  BN6_39650 (BglB) [CCH31252.1]
  BN6_47990 [CCH32074.1]
  BN6_74110 [CCH34640.1]
GH4
  BN6_04260 [CCH27757.1]
  BN6_17270 [CCH29048.1]
GH5
  BN6_31760 (CelE) [CCH30481.1]
GH9
  BN6_72370 [CCH34471.1]
GH13
  BN6_72770 (GlgE) [CCH34509.1]
  BN6_13320 [CCH28658.1]
  BN6_23950 (Mall3) [CCH29711.1]
  BN6_46950 (AmyA) [CCH31974.1]
  BN6_48170 (fragment) [CCH32089.1]
  BN6_61800 (TreZ) [CCH33431.1]
  BN6_61810 (TreY) [CCH33432.1]
  BN6_72780 (TreS) [CCH34510.1]
  BN6_13260 (Mall1) (fragment) [CCH28652.1]
  BN6_13270 (fragment) [CCH28653.1]
GH13+CBM41+CBM41
  BN6_14100 [CCH28734.1]
GH15
  BN6_04100 [CCH27741.1]
  BN6_59020 [CCH33159.1]
GH16+CBM6
  BN6_12800 [CCH28606.1]
GH18
  BN6_09330 [CCH28263.1]
  BN6_37890 [CCH31080.1]
  BN6_43750 [CCH31657.1]
  BN6_49780 [CCH32247.1]
  BN6_77100 [CCH34931.1]
  BN6_83120 (Chia1) [CCH35529.1]
GH18+CBM5
  BN6_68070 [CCH34044.1]
GH20
  BN6_04820 [CCH27813.1]
  BN6_12940 (Hexa3) [CCH28620.1]
GH20+CBM12
  BN6_11350 (Hexa1) [CCH28461.1]
GH25
  BN6_82490 [CCH35466.1]
  BN6_82500 (AcM) [CCH35467.1]
GH33
  BN6_11270 [CCH28453.1]
GH38
  BN6_83910 (fragment) [CCH35606.1]
GH57
  BN6_72580 [CCH34492.1]
GH65
  BN6_26200 [CCH29933.1]
GH76
  BN6_83200 [CCH35537.1]
GH77
  BN6_61840 [CCH33435.1]
GH92
  BN6_72950 [CCH34527.1]
  BN6_72960 [CCH34528.1]
GH171
  BN6_03150 [CCH27647.1]
GH184
  BN6_09760 [CCH28305.1]
GH191
  BN6_29640 [CCH30274.1]
GHnc
  BN6_06990 [CCH28027.1]
  BN6_07310 [CCH28060.1]
  BN6_07390 [CCH28068.1]
  BN6_46960 [CCH31975.1]
  BN6_59640 [CCH33220.1]
  BN6_82760 [CCH35493.1]
  BN6_83850 [CCH35601.1]
  BN6_63500 [CCH33594.1]
GHnc+CBM50
  BN6_05110 [CCH27842.1]
  BN6_60170 [CCH33273.1]
GT1
  BN6_44520 (Gtus1-4) [CCH31733.1]
  BN6_47640 (Gtus1-6) [CCH32039.1]
  BN6_49200 (Gtus1-7) [CCH32190.1]
  BN6_58720 (Sam11) [CCH33129.1]
  BN6_58730 (Sam12) [CCH33130.1]
  BN6_58750 (Sam14) [CCH33132.1]
  BN6_58770 (Sam16) [CCH33134.1]
  BN6_58780 (Sam17) [CCH33135.1]
  BN6_58790 (Sam18) [CCH33136.1]
  BN6_58800 (Sam19) [CCH33137.1]
  BN6_58810 (Sam20) [CCH33138.1]
  BN6_60310 (Gtus1-9) [CCH33287.1]
  BN6_60350 (Gtus1-10) [CCH33291.1]
  BN6_68280 (Gtus1-1) [CCH34065.1]
  BN6_45900 (Gtus1-5) [CCH31869.1]
  BN6_11290 (Gtus1-2) [CCH28455.1]
  BN6_44490 (Gtus1-3) (fragment) [CCH31730.1]
  BN6_54000 (Gtus1-8) [CCH32659.1]
  BN6_58740 (Sam13) [CCH33131.1]
  BN6_58760 (Sam15) [CCH33133.1]
GT2
  BN6_01700 (Gtus2-4) [CCH27503.1]
  BN6_43080 (Gtus2-14) [CCH31591.1]
  BN6_01660 (Gtus2-3) [CCH27499.1]
  BN6_10330 (Gtus2-5) [CCH28361.1]
  BN6_10720 (Gtus2-6) [CCH28398.1]
  BN6_22060 (Gtus2-23) [CCH29527.1]
  BN6_25120 (Gtus2-8) [CCH29826.1]
  BN6_25390 (Gtus2-9) [CCH29853.1]
  BN6_38330 (Gtus2-12) [CCH31123.1]
  BN6_41110 (Gtus2-13) [CCH31398.1]
  BN6_50500 (Gtus2-15) [CCH32317.1]
  BN6_50630 (Gtus2-16) [CCH32330.1]
  BN6_59540 (Gtus2-17) [CCH33210.1]
  BN6_76210 (Gtus2-19) [CCH34844.1]
  BN6_76290 (Gtus2-20) [CCH34852.1]
  BN6_76340 (Gtus2-21) [CCH34856.1]
  BN6_01620 (Gtus2-2) [CCH27495.1]
  BN6_01590 (Gtus2-1) [CCH27492.1]
  BN6_35910 (Gtus2-11) [CCH30887.1]
GT2+GT4
  BN6_25470 (Gtus2-10) [CCH29861.1]
GT2+GTnc
  BN6_76360 (Gtus2-22) [CCH34858.1]
GT4
  BN6_81180 (Gtus4-21) [CCH35335.1]
  BN6_16340 (Gtus4-3) [CCH28957.1]
  BN6_00700 (Gtus4-2) [CCH27402.1]
  BN6_08760 (GlgA) [CCH28205.1]
  BN6_29580 (Gtus4-4) [CCH30268.1]
  BN6_30330 (PimA) [CCH30340.1]
  BN6_41250 (possible fragment) [CCH31412.1]
  BN6_50570 (Gtus4-7) [CCH32324.1]
  BN6_50750 (Gtus4-9) [CCH32342.1]
  BN6_59500 (Gtus4-11) [CCH33206.1]
  BN6_62370 (Gtus4-13) [CCH33486.1]
  BN6_72610 (Gtus4-14) [CCH34493.1]
  BN6_76310 (Gtus4-15) [CCH34854.1]
  BN6_76330 (Gtus4-16) [CCH34855.1]
  BN6_76370 (Gtus4-17) [CCH34859.1]
  BN6_79020 (Gtus4-18) [CCH35120.1]
  BN6_80370 (Gtus4-19) [CCH35255.1]
  BN6_80380 (Gtus4-20) [CCH35256.1]
  BN6_48230 (Gtus4-5) (possible fragment) [CCH32095.1]
  BN6_50220 (Gtus4-6) [CCH32289.1]
  BN6_59470 (Gtus4-10) (possible fragment) [CCH33202.1]
  BN6_59510 (Gtus4-12) [CCH33207.1]
GT4+GT4
  BN6_00670 (Gtus4-1) [CCH27399.1]
GT9
  BN6_50510 (Gtus9-1) [CCH32318.1]
  BN6_50590 (Gtus9-2) [CCH32326.1]
GT20
  BN6_04110 (OtsA) [CCH27742.1]
GT26
  BN6_25460 [CCH29860.1]
GT28
  BN6_69080 (MurG) [CCH34145.1]
GT35
  BN6_72750 (GlgP) [CCH34507.1]
GT39
  BN6_06920 (Gtus39-1) [CCH28020.1]
GT51
  BN6_61920 (Gtus51-2) [CCH33443.1]
  BN6_02750 (Gtus51-1) [CCH27607.1]
  BN6_84500 (Gtus51-3) [CCH35665.1]
GT81
  BN6_60920 (Gtus2-18) [CCH33346.1]
GT87
  BN6_08290 [CCH28158.1]
  BN6_04130 [CCH27744.1]
  BN6_66670 [CCH33904.1]
GT119
  BN6_69090 (FtsW) [CCH34146.1]
  BN6_00260 [CCH27359.1]
GT121
  BN6_59450 [CCH33201.1]
GTnc
  BN6_25370 (Gtus-4) [CCH29851.1]
  BN6_50580 (Gtus4-8) (probable fragment) [CCH32325.1]
CE4
  BN6_40540 [CCH31340.1]
  BN6_11670 [CCH28493.1]
CE7
  BN6_23910 [CCH29708.1]
CE9
  BN6_04390 [CCH27770.1]
  BN6_83090 [CCH35526.1]
CE14
  BN6_07840 (McA) [CCH28113.1]
  BN6_08510 (MshB) [CCH28180.1]
CEnc+GT2
  BN6_15380 (Gtus2-7) [CCH28862.1]
AA10
  BN6_61770 [CCH33428.1]
AA10+CBM12
  BN6_35210 [CCH30819.1]
  BN6_64430 [CCH33686.1]
CBM2+CBM2+GH18
  BN6_82070 [CCH35424.1]
CBM2+GH18
  BN6_60460 (ChI) [CCH33300.1]
  BN6_72390 (Chic1) [CCH34473.1]
  BN6_74420 (Chic3) [CCH34669.1]
  BN6_75080 [CCH34733.1]
CBM2+PL31
  BN6_38120 [CCH31103.1]
CBM5
  BN6_11010 [CCH28427.1]
  BN6_58260 (LieB) [CCH33084.1]
CBM5+CBM12+GH19
  BN6_64450 [CCH33688.1]
CBM12
  BN6_06380 [CCH27967.1]
  BN6_06880 [CCH28016.1]
CBM13
  BN6_36180 [CCH30913.1]
  BN6_44480 [CCH31729.1]
  BN6_46410 [CCH31921.1]
  BN6_46420 [CCH31922.1]
  BN6_46710 [CCH31950.1]
  BN6_52460 [CCH32510.1]
  BN6_75830 [CCH34808.1]
  BN6_11300 (fragment) [CCH28456.1]
  BN6_21670 [CCH29489.1]
  BN6_22040 [CCH29525.1]
  BN6_22050 [CCH29526.1]
  BN6_46400 [CCH31920.1]
  BN6_47740 [CCH32049.1]
  BN6_50820 [CCH32348.1]
CBM16
  BN6_40140 (fragment) [CCH31301.1]
CBM16+GH18
  BN6_14610 [CCH28784.1]
CBM32
  BN6_06420 [CCH27971.1]
  BN6_72830 (PhoA) [CCH34515.1]
CBM32+GH92
  BN6_74010 [CCH34630.1]
CBM35+CBM35
  BN6_30840 [CCH30389.1]
CBM48+GH13
  BN6_61820 (Glgx1) [CCH33433.1]
  BN6_72800 (GlgB) [CCH34512.1]
  BN6_72710 (Glgx3) [CCH34503.1]
CBM50
  BN6_38260 [CCH31116.1]
  BN6_51970 [CCH32462.1]
CBMnc
  BN6_26630 [CCH29976.1]

Name of this entry: Saccharothrix espanaensis DSM 44229 type strain: DSM 44229.